MapMan bin: Protein homeostasis > ubiquitin-proteasome system > ubiquitin-fold protein conjugation > Cullin-based ubiquitylation complexes > CUL3-BTB E3 ubiquitin ligase complexes > scaffold component CUL3
Species: Spirodela polyrhiza
Database: MapMan bin assignment (MapMan store resource 545)
Identifier: 19.2.2.8.2.1
Parent bin: Protein homeostasis > ubiquitin-proteasome system > ubiquitin-fold protein conjugation > Cullin-based ubiquitylation complexes > CUL3-BTB E3 ubiquitin ligase complexes

Genes assigned to this bin (2):
- spipo0g0098800
- spipo15g0001500
